MapMan bin: Protein modification > phosphorylation > bifunctional protein kinase and mRNA endoribonuclease (IRE)
Species: Aegilops tauschii
Database: MapMan bin assignment (PLAZA 5.0)
Identifier: 18.4.12
Parent bin: Protein modification > phosphorylation

Genes assigned to this bin (1):
- AET6Gv20921300
